Vancomycin resistance - Sorangium sp. So ce836
KEGG pathway sorg01502
Organism: Sorangium sp. So ce836 (Prokaryotes > Bacteria > Myxococcota > Sorangium)
The steps and any description are KEGG's general ones. This genome's genes are matched to them by orthology.
Only part of this genome's gene assignments is listed here.
Class: Human Diseases > Drug resistance: antimicrobial

Vancomycin (VCM) is a glycopeptide antibiotic agent that inhibits the synthesis of peptidolgycan in the production of bacterial cell walls. It is active in most Gram-positive bacteria and acts by binding to the D-Ala-D-Ala C-terminus of pentapeptide, thus blocking the addition of subunits to the peptidoglycan backbone. The resistance to VCM was first described among enterococci in the late 1980s in Europe. Subsequently, vancomycin-resistant enteococci (VRE) have been observed in many countries. The genes encoding resistance are carried on plasmids that can tranfer themselves from cell to cell and on tranponsons that can jump from plamids to the chromosome. Up to now, at least six resistance operon types are characterized, namely VanA, VanB, VanC, VanD, VanE and VanG. The VanA and VanB operons are detected on plasmids or in the chromosome, whereas the rest are found in the chromosome. In addition, Streptomyces, which is non-pathogenic, non-glycopeptide-producing actinomycete, also shows high-level resistance to VCM. In Streptomyces, novel genes (vanK and vanJ) are characterized with no counterparts found in the resistance clusters of pathogenic bacteria. The expression of vancomycin resistance pathway is induced by the VanS-VanR two component system, and D-Ala-D-Lac or D-Ala-D-Ser dipsipeptides are formed in place of D-Ala-D-Ala dipeptide. Thus, VCM cannot bind to pentadepsipeptide[D-Lac] or pentadepsipeptide[D-Ser]. The D-Ala-D-Lac variation shows high levels of resistance to VCM, especially in VanA type, wheras the D-Ala-D-Ser variation shows low levels of resistance. The modified pepidoglycan can interact with cross-linking enzymes (PBPs), thus cell wall is successfully formed.

Genes
- mraY (NQZ70_02155): phospho-N-acetylmuramoyl-pentapeptide-transferase [K01000; EC 2.7.8.13]
- alr1 (NQZ70_08604): alanine racemase [K01775; EC 5.1.1.1]
- ddlA (NQZ70_00831): D-alanine-D-alanine ligase [K01921; EC 6.3.2.4]
- ddl_2 (NQZ70_01925): D-alanine-D-alanine ligase [K01921; EC 6.3.2.4]
- ddl_3 (NQZ70_03544): D-alanine-D-alanine ligase [K01921; EC 6.3.2.4]
- ddl_5 (NQZ70_08202): D-alanine-D-alanine ligase [K01921; EC 6.3.2.4]
- murF (NQZ70_08784): UDP-N-acetylmuramoyl-tripeptide--D-alanyl-D-alanine ligase [K01929; EC 6.3.2.10]
- murG (NQZ70_02159): UDP-N-acetylglucosamine--N-acetylmuramyl-(pentapeptide) pyrophosphoryl-undecaprenol N-acetylglucosamine transferase [K02563; EC 2.4.1.227]
